Organism: Panicum hallii
Source: MapMan bin assignment (PLAZA 5.0)

Genes assigned to this bin (1):
- Pahal.9G598600

MapMan bin: RNA processing > messenger ribonucleoparticle (mRNP) export > mRNP remodeling > ATP-dependent helicase (DBP5/LOS4)
Identifier: 16.10.3.1
Parent bin: RNA processing > messenger ribonucleoparticle (mRNP) export > mRNP remodeling
